Pathway: Porphyrin metabolism - Arenibacter algicola
KEGG pathway aalg00860
Organism: Arenibacter algicola (Prokaryotes > Bacteria > Bacteroidota > Arenibacter)
Genes are placed on KEGG's reference pathway by orthology. The organism may not use every step.
Class: Metabolism > Metabolism of cofactors and vitamins

Porphyrins are a group of chemical compounds with the backbone ring structure consisting of four linked pyrrole units. Metal complexes of porphyrins, as well as those of corrinoids with the one-carbon shorter ring structure, play important biological roles. They include iron-containing heme, magnesium-containing chlorophyll, nickel-containing coenzyme F430 and cobalt-containing cobamide (such as vitamin B12 coenzyme) as shown in this map.

Heme biosynthesis, plants and bacteria, glutamate => heme (module M00121, complete in this genome):
1. L-Glutamate => L-Glutamyl-tRNA(Glu). tRNA(Glu) + L-Glutamate + ATP <=> L-Glutamyl-tRNA(Glu) + Diphosphate + AMP (R05578, EC 6.1.1.17). Catalysed by glutamyl-tRNA synthetase: gltX (AREALGSMS7_01392).
2. L-Glutamyl-tRNA(Glu) => (S)-4-Amino-5-oxopentanoate. L-Glutamyl-tRNA(Glu) + NADPH + H+ <=> (S)-4-Amino-5-oxopentanoate + tRNA(Glu) + NADP+ (R04109, EC 1.2.1.70). Catalysed by glutamyl-tRNA reductase: hemA (AREALGSMS7_01522).
3. (S)-4-Amino-5-oxopentanoate => 5-Aminolevulinate. 5-Aminolevulinate <=> (S)-4-Amino-5-oxopentanoate (R02272, EC 5.4.3.8). Catalysed by glutamate-1-semialdehyde 2,1-aminomutase: hemL (AREALGSMS7_00520), kat (AREALGSMS7_01141).
4. 5-Aminolevulinate => Porphobilinogen. 2 5-Aminolevulinate <=> Porphobilinogen + 2 H2O (R00036, EC 4.2.1.24). Catalysed by porphobilinogen synthase: hemB (AREALGSMS7_01513).
5. Porphobilinogen => Hydroxymethylbilane. 4 Porphobilinogen + H2O <=> Hydroxymethylbilane + 4 Ammonia (R00084, EC 2.5.1.61). Catalysed by hydroxymethylbilane synthase: hemC (AREALGSMS7_01521).
6. Hydroxymethylbilane => Uroporphyrinogen III. Hydroxymethylbilane <=> Uroporphyrinogen III + H2O (R03165, EC 4.2.1.75). Catalysed by uroporphyrinogen-III synthase: AREALGSMS7_00830, AREALGSMS7_01520.
7. Uroporphyrinogen III => Coproporphyrinogen III. Uroporphyrinogen III <=> Coproporphyrinogen III + 4 CO2 (R03197, EC 4.1.1.37). Catalysed by uroporphyrinogen decarboxylase: hemE (AREALGSMS7_01519).
8. Coproporphyrinogen III => Protoporphyrinogen IX. Coproporphyrinogen III + Oxygen <=> Protoporphyrinogen IX + 2 CO2 + 2 H2O (R03220, EC 1.3.3.3). Catalysed by coproporphyrinogen III oxidase: hemF (AREALGSMS7_01516). Alternatively: Coproporphyrinogen III + 2 S-Adenosyl-L-methionine <=> Protoporphyrinogen IX + 2 CO2 + 2 L-Methionine + 2 5'-Deoxyadenosine (R06895, EC 1.3.98.3). Catalysed by oxygen-independent coproporphyrinogen III oxidase: AREALGSMS7_02116.
9. Protoporphyrinogen IX => Protoporphyrin. Protoporphyrinogen IX + 3 Acceptor <=> Protoporphyrin + 3 Reduced acceptor (R12605, EC 1.3.99.-). Catalysed by protoporphyrinogen IX oxidase: AREALGSMS7_01539.
10. Protoporphyrin => Heme. Protoporphyrin + Fe2+ <=> Heme + 2 H+ (R00310, EC 4.98.1.1). Catalysed by protoporphyrin/coproporphyrin ferrochelatase: hemH (AREALGSMS7_01536).

Siroheme biosynthesis, glutamyl-tRNA => siroheme (module M00846, partly present):
1. L-Glutamyl-tRNA(Glu) => (S)-4-Amino-5-oxopentanoate. Reaction R04109 (hemA), as in step 2 of module M00121.
2. (S)-4-Amino-5-oxopentanoate => 5-Aminolevulinate. Reaction R02272 (hemL, kat), as in step 3 of module M00121.
3. 5-Aminolevulinate => Porphobilinogen. Reaction R00036 (hemB), as in step 4 of module M00121.
4. Porphobilinogen => Hydroxymethylbilane. Reaction R00084 (hemC), as in step 5 of module M00121.
5. Hydroxymethylbilane => Uroporphyrinogen III. Reaction R03165 (AREALGSMS7_00830, AREALGSMS7_01520), as in step 6 of module M00121.
6. Uroporphyrinogen III => Precorrin 2. 2 S-Adenosyl-L-methionine + Uroporphyrinogen III <=> 2 S-Adenosyl-L-homocysteine + Precorrin 2 (R03194, EC 2.1.1.107). Catalysed by uroporphyrin-III C-methyltransferase: AREALGSMS7_00355, AREALGSMS7_03962.
7. Precorrin 2 => Sirohydrochlorin. Precorrin 2 + NAD+ <=> Sirohydrochlorin + NADH + H+ (R03947, EC 1.3.1.76). Catalysed by precorrin-2 dehydrogenase: cysG (AREALGSMS7_02109).
8. Sirohydrochlorin => Siroheme. Reaction R02864. No gene is listed for this step.

Further reactions:
- Cob(II)yrinate a,c diamide => Adenosyl cobyrinate a,c diamide. 2 ATP + 2 Cob(II)yrinate a,c diamide + [Reduced NADPH---hemoprotein reductase] <=> 2 Triphosphate + 2 Adenosyl cobyrinate a,c diamide + [Oxidized NADPH---hemoprotein reductase] (R12184, EC 2.5.1.17). Catalysed by cob(I)alamin adenosyltransferase: yvqK (AREALGSMS7_02763).
- Coproporphyrin III => Fe-coproporphyrin III. Fe-coproporphyrin III + 2 H+ <=> Coproporphyrin III + Fe2+ (R11329, EC 4.99.1.9). Catalysed by protoporphyrin/coproporphyrin ferrochelatase: hemH.
- Cob(I)yrinate a,c diamide => Adenosyl cobyrinate a,c diamide. Cob(I)yrinate a,c diamide + ATP <=> Adenosyl cobyrinate a,c diamide + Triphosphate (R05220, EC 2.5.1.17). Catalysed by cob(I)alamin adenosyltransferase: yvqK.
- Uroporphyrinogen I => Coproporphyrinogen I. Uroporphyrinogen I <=> Coproporphyrinogen I + 4 CO2 (R04972, EC 4.1.1.37). Catalysed by uroporphyrinogen decarboxylase: hemE.
- Protoporphyrin => Magnesium protoporphyrin. ATP + Protoporphyrin + Magnesium cation + H2O <=> ADP + Orthophosphate + Magnesium protoporphyrin + 2 H+ (R03877, EC 6.6.1.1). Catalysed by magnesium chelatase subunit I: AREALGSMS7_04290.
- Heme => Heme O. Heme + H2O + trans,trans-Farnesyl diphosphate <=> Heme O + Diphosphate (R07411, EC 2.5.1.141). Catalysed by heme o synthase: ctaB (AREALGSMS7_02292).
- Heme O => Heme A. Heme O + H2O + 2 Acceptor <=> Heme A + 2 Reduced acceptor (R07412, EC 1.17.99.9). Catalysed by heme a synthase: ctaA (AREALGSMS7_03343).
- Cob(I)alamin => Cobamide coenzyme. ATP + Cob(I)alamin <=> Triphosphate + Cobamide coenzyme (R01492, EC 2.5.1.17). Catalysed by cob(I)alamin adenosyltransferase: yvqK.
- Cobinamide => Adenosyl cobinamide. ATP + Cobinamide <=> Triphosphate + Adenosyl cobinamide (R07268, EC 2.5.1.17). Catalysed by cob(I)alamin adenosyltransferase: yvqK.

Modules complete in this genome:
- Heme biosynthesis, plants and bacteria, glutamate => heme (M00121)
